Organism: Arabidopsis thaliana
Source: MapMan bin assignment (MapMan store resource 532)

Genes assigned to this bin (1):
- AT3G12260 (LYR family of Fe/S cluster biogenesis protein)

MapMan bin: Cellular respiration > oxidative phosphorylation > NADH dehydrogenase complex > non-core modules > alpha subcomplex > component NDUFA6/B14
Identifier: 2.4.1.4.1.5
Parent bin: Cellular respiration > oxidative phosphorylation > NADH dehydrogenase complex > non-core modules > alpha subcomplex
